Organism: Salibacterium halotolerans. Proteins placed by automatic annotation (unreviewed entries).

Sub-pathway: acetyl-CoA from acetate
Step 1 of 2: acetate kinase (EC 2.7.2.1). Genes: ackA (SAMN05518683_11639, A0A1I5VI50)
  acetate + ATP = acetyl phosphate + ADP [RHEA:11352]

Pathway: acetyl-CoA biosynthesis (metabolic intermediate biosynthesis) in Salibacterium halotolerans.
